Organism: Serpentinimonas raichei. Proteins placed by automatic annotation (unreviewed entries).

Sub-pathway: isopentenyl diphosphate from 1-deoxy-D-xylulose 5-phosphate
Step 1 of 6: 1-deoxy-D-xylulose-5-phosphate reductoisomerase (EC 1.1.1.267). Genes: dxr (SRAA_0720, A0A060NNS2)
  2-C-methyl-D-erythritol 4-phosphate + NADP(+) = 1-deoxy-D-xylulose 5-phosphate + NADPH + H(+) [RHEA:13717]
Step 3 of 6: 4-(cytidine 5'-diphospho)-2-C-methyl-D-erythritol kinase (EC 2.7.1.148). Genes: ispE (SRAA_1114, A0A060NN66)
  4-CDP-2-C-methyl-D-erythritol + ATP = 4-CDP-2-C-methyl-D-erythritol 2-phosphate + ADP + H(+) [RHEA:18437]
Step 4 of 6: 2-C-methyl-D-erythritol 2,4-cyclodiphosphate synthase (EC 4.6.1.12); 2-C-methyl-D-erythritol 4-phosphate cytidylyltransferase (EC 2.7.7.60). Genes: ispF (SRAA_0542, A0A060NFV6)
  4-CDP-2-C-methyl-D-erythritol 2-phosphate = 2-C-methyl-D-erythritol 2,4-cyclic diphosphate + CMP [RHEA:23864]
  2-C-methyl-D-erythritol 4-phosphate + CTP + H(+) = 4-CDP-2-C-methyl-D-erythritol + diphosphate [RHEA:13429]
Step 5 of 6: (E)-4-hydroxy-3-methylbut-2-enyl-diphosphate synthase (flavodoxin) (EC 1.17.7.3). Genes: ispG (SRAA_0642, A0A060NFZ3)
  (2E)-4-hydroxy-3-methylbut-2-enyl diphosphate + oxidized [flavodoxin] + H2O + 2 H(+) = 2-C-methyl-D-erythritol 2,4-cyclic diphosphate + reduced [flavodoxin] [RHEA:43604]
Step 6 of 6: 4-hydroxy-3-methylbut-2-enyl diphosphate reductase (EC 1.17.7.4). Genes: ispH (SRAA_1235, A0A060NQ97)
  isopentenyl diphosphate + 2 oxidized [2Fe-2S]-[ferredoxin] + H2O = (2E)-4-hydroxy-3-methylbut-2-enyl diphosphate + 2 reduced [2Fe-2S]-[ferredoxin] + 2 H(+) [RHEA:24488]
  dimethylallyl diphosphate + 2 oxidized [2Fe-2S]-[ferredoxin] + H2O = (2E)-4-hydroxy-3-methylbut-2-enyl diphosphate + 2 reduced [2Fe-2S]-[ferredoxin] + 2 H(+) [RHEA:24825]

Pathway: isopentenyl diphosphate biosynthesis via DXP pathway (isoprenoid biosynthesis) in Serpentinimonas raichei.
